One subsystem of AGORA2 Campylobacter coli YH501, a genome-scale metabolic model of Campylobacter coli YH501, version 2.01: 20 reactions and 15 genes.

1. succinate dehyrdogenase, EC 1.3.99.1
   FADH2 + Ubiquinone-8 <-> FAD + Ubiquinol-8  (cytosol)
   Genes: Campylobacter_coli_YH501__.RAST.CDS.1347 and Campylobacter_coli_YH501__.RAST.CDS.1346

2. aconitase (half-reaction A, Citrate hydro-lyase), EC 4.2.1.3
   Citrate <-> cis-Aconitate + H2O  (cytosol)
   Genes: Campylobacter_coli_YH501__.RAST.CDS.966

3. aconitase (half-reaction B, Isocitrate hydro-lyase), EC 4.2.1.3
   cis-Aconitate + H2O <-> Isocitrate  (cytosol)
   Genes: Campylobacter_coli_YH501__.RAST.CDS.966

4. Isocitrate Dehydrogenase (NADP), EC 1.1.1.42
   Isocitrate + NADP+ -> 2-Oxoglutarate + CO2 + NADPH  (cytosol)

5. 2-oxoglutarate synthase (rev), EC 1.2.7.3
   CO2 + Reduced ferredoxin + Succinyl-CoA <-> 2-Oxoglutarate + CoA + Oxidized ferredoxin + H+  (cytosol)
   Genes: Campylobacter_coli_YH501__.RAST.CDS.1222 or Campylobacter_coli_YH501__.RAST.CDS.1220 or Campylobacter_coli_YH501__.RAST.CDS.1221 or Campylobacter_coli_YH501__.RAST.CDS.1223

6. Citrate Lyase, EC 4.1.3.6
   Citrate -> Acetate + Oxaloacetate  (cytosol)
   Genes: Campylobacter_coli_YH501__.RAST.CDS.1311

7. citrate synthase, EC 2.3.3.1, 2.3.3.16, 2.3.3.3
   Acetyl-CoA + H2O + Oxaloacetate -> Citrate + CoA + H+  (cytosol)

8. Oxaloacetate synthase, reversible, EC 2.3.3.1, 2.3.3.3, 4.1.3.7
   Citrate + CoA + H+ <-> Acetyl-CoA + H2O + Oxaloacetate  (cytosol)
   Genes: Campylobacter_coli_YH501__.RAST.CDS.1691

9. Malate Dehydrogenase, EC 1.1.1.299, 1.1.1.37
   L-malate + NAD+ <-> H+ + NADH + Oxaloacetate  (cytosol)
   Genes: Campylobacter_coli_YH501__.RAST.CDS.1226

10. phosphoenolpyruvate carboxykinase, EC 4.1.1.49
   ATP + Oxaloacetate <-> ADP + CO2 + Phosphoenolpyruvate  (cytosol)
   Genes: Campylobacter_coli_YH501__.RAST.CDS.839

11. fumarate reductase, EC 1.3.99.1
   Fumarate + Menaquinol 8 -> Menaquinone 8 + Succinate  (cytosol)
   Genes: Campylobacter_coli_YH501__.RAST.CDS.1347 or (Campylobacter_coli_YH501__.RAST.CDS.1346 and Campylobacter_coli_YH501__.RAST.CDS.1347)

12. Malate dehydrogenase (menaquinone 8 as acceptor), EC 1.1.5.4
   L-malate + Menaquinone 8 -> Menaquinol 8 + Oxaloacetate  (cytosol)
   Genes: Campylobacter_coli_YH501__.RAST.CDS.1365

13. succinate dehydrogenase, EC 1.3.5.2
   FAD + Succinate <-> FADH2 + Fumarate  (cytosol)
   Genes: Campylobacter_coli_YH501__.RAST.CDS.1347 and Campylobacter_coli_YH501__.RAST.CDS.1346 and unknown gene

14. fumarate reductase, EC 1.3.99.1
   2-Demethylmenaquinol 8 + Fumarate -> 2-Demethylmenaquinone 8 + Succinate  (cytosol)
   Genes: Campylobacter_coli_YH501__.RAST.CDS.1347 or (Campylobacter_coli_YH501__.RAST.CDS.1347 and Campylobacter_coli_YH501__.RAST.CDS.1346)

15. succinate dehydrogenase (irreversible), EC 1.3.5.2
   Ubiquinone-8 + Succinate -> Fumarate + Ubiquinol-8  (cytosol)
   Genes: Campylobacter_coli_YH501__.RAST.CDS.1347 or (Campylobacter_coli_YH501__.RAST.CDS.1346 and Campylobacter_coli_YH501__.RAST.CDS.1347)

16. fumarate reductase, EC 1.3.99.1
   Fumarate + Ubiquinol-8 -> Ubiquinone-8 + Succinate  (cytosol)

17. succinyl-CoA synthetase (ADP-forming), EC 6.2.1.5
   ATP + CoA + Succinate <-> ADP + phosphate + Succinyl-CoA  (cytosol)
   Genes: Campylobacter_coli_YH501__.RAST.CDS.1224 and Campylobacter_coli_YH501__.RAST.CDS.1225

18. Fumarase, EC 4.2.1.2
   Fumarate + H2O <-> L-malate  (cytosol)
   Genes: Campylobacter_coli_YH501__.RAST.CDS.399

19. (S)-Malate:FAD oxidoreductase, irreversible
   FAD + L-malate -> FADH2 + Oxaloacetate  (cytosol)
   Genes: Campylobacter_coli_YH501__.RAST.CDS.1365

20. Malate dehydrogenase (ubiquinone 8 as acceptor), EC 1.1.5.4
   L-malate + Ubiquinone-8 -> Oxaloacetate + Ubiquinol-8  (cytosol)
   Genes: Campylobacter_coli_YH501__.RAST.CDS.1365

Genes: Campylobacter_coli_YH501__.RAST.CDS.966, Campylobacter_coli_YH501__.RAST.CDS.1311, Campylobacter_coli_YH501__.RAST.CDS.1347, Campylobacter_coli_YH501__.RAST.CDS.1346, Campylobacter_coli_YH501__.RAST.CDS.399, Campylobacter_coli_YH501__.RAST.CDS.1365, Campylobacter_coli_YH501__.RAST.CDS.1226, Campylobacter_coli_YH501__.RAST.CDS.1691, Campylobacter_coli_YH501__.RAST.CDS.1222, Campylobacter_coli_YH501__.RAST.CDS.1220, Campylobacter_coli_YH501__.RAST.CDS.1221, Campylobacter_coli_YH501__.RAST.CDS.1223, Campylobacter_coli_YH501__.RAST.CDS.839, Campylobacter_coli_YH501__.RAST.CDS.1224, Campylobacter_coli_YH501__.RAST.CDS.1225

Subsystem: Citric acid cycle